# Vitamin B6 metabolism - Antiquaquibacter oligotrophicus
KEGG pathway aog00750
Organism: Antiquaquibacter oligotrophicus (Prokaryotes > Bacteria > Actinomycetota > Antiquaquibacter)
Genes are placed on KEGG's reference pathway by orthology. The organism may not use every step.
Class: Metabolism > Metabolism of cofactors and vitamins

Reactions:
- 2-Oxo-3-hydroxy-4-phosphobutanoate <=> O-Phospho-4-hydroxy-L-threonine. O-Phospho-4-hydroxy-L-threonine + 2-Oxoglutarate <=> 2-Oxo-3-hydroxy-4-phosphobutanoate + L-Glutamate (R05085, EC 2.6.1.52). Catalysed by phosphoserine aminotransferase: serC (LH407_04345).
- Pyridoxine phosphate => Pyridoxal phosphate. Pyridoxine phosphate + Oxygen <=> Hydrogen peroxide + Pyridoxal phosphate (R00278, EC 1.4.3.5). Catalysed by pyridoxamine 5'-phosphate oxidase: pdxH (LH407_04175), LH407_11390.
- D-Ribose 5-phosphate + D-Glyceraldehyde 3-phosphate + L-Glutamine => Pyridoxal phosphate. D-Ribose 5-phosphate + D-Glyceraldehyde 3-phosphate + L-Glutamine <=> Pyridoxal phosphate + L-Glutamate + 3 H2O + Orthophosphate (R10089, EC 4.3.3.6). Catalysed by pyridoxal 5'-phosphate synthase pdxS subunit: pdxS (LH407_00015); pyridoxal 5'-phosphate synthase pdxT subunit: pdxT (LH407_00020).
- O-Phospho-4-hydroxy-L-threonine => 4-Hydroxy-L-threonine. O-Phospho-4-hydroxy-L-threonine + H2O <=> 4-Hydroxy-L-threonine + Orthophosphate (R05086, EC 4.2.3.1). Catalysed by threonine synthase: thrC (LH407_02390).
- Pyridoxine <=> Pyridoxal. Pyridoxine + Oxygen <=> Pyridoxal + Hydrogen peroxide (R01711, EC 1.4.3.5). Catalysed by pyridoxamine 5'-phosphate oxidase: pdxH, LH407_11390.
- Pyridoxamine phosphate => Pyridoxal phosphate. Pyridoxamine phosphate + H2O + Oxygen <=> Pyridoxal phosphate + Ammonia + Hydrogen peroxide (R00277, EC 1.4.3.5). Catalysed by pyridoxamine 5'-phosphate oxidase: pdxH, LH407_11390.
- Pyridoxamine <=> Pyridoxal. Pyridoxamine + H2O + Oxygen <=> Pyridoxal + Ammonia + Hydrogen peroxide (R01710, EC 1.4.3.5). Catalysed by pyridoxamine 5'-phosphate oxidase: pdxH, LH407_11390.

Modules complete in this genome:
- Pyridoxal phosphate biosynthesis, R5P + glyceraldehyde-3P + glutamine => pyridoxal-P (M00916)
